A KEGG organism pathway
Organism: Carica papaya (papaya) (Eukaryotes > Plants > Eudicots > Papaya family)
Projected from a reference pathway through KEGG orthologs, so not all of it need apply to this organism.

## Genes
110818174: probable 26S proteasome non-ATPase regulatory subunit 3 [K03033]
110818950: probable 26S proteasome non-ATPase regulatory subunit 3 [K03033]
110815677: 26S proteasome non-ATPase regulatory subunit 9 [K06693]
110812898: 26S proteasome non-ATPase regulatory subunit 12 homolog A isoform X1 [K03035]
110811963: 26S proteasome non-ATPase regulatory subunit 11 homolog [K03036]
110816997: 26S proteasome non-ATPase regulatory subunit 11 homolog [K03036]
110823058: LOW QUALITY PROTEIN: 26S proteasome non-ATPase regulatory subunit 6 homolog [K03037]
110807718: 26S proteasome non-ATPase regulatory subunit 7 homolog A-like [K03038]
RPN8A (110819183): 26S proteasome non-ATPase regulatory subunit 7 homolog A [K03038]
110807986: 26S proteasome non-ATPase regulatory subunit 13 homolog B-like [K03039]
110825793: 26S proteasome non-ATPase regulatory subunit 14 homolog [K03030]
RPN12A (110812388): 26S proteasome non-ATPase regulatory subunit 8 homolog A [K03031]
110808781: protein DSS1 HOMOLOG ON CHROMOSOME V-like [K10881]
RPN10 (110816557): 26S proteasome non-ATPase regulatory subunit 4 homolog [K03029]
110822349: 26S proteasome non-ATPase regulatory subunit 4 homolog [K03029]
110825757: 26S proteasome non-ATPase regulatory subunit 2 homolog A [K03028]
110813955: 26S proteasome non-ATPase regulatory subunit 1 homolog A-like [K03032]
RPN13 (110809798): 26S proteasome regulatory subunit RPN13 isoform X1 [K06691]
RPT1A (110818372): 26S proteasome regulatory subunit 7 homolog A [K03061]
110811054: 26S proteasome regulatory subunit 4 homolog B [K03062]
RPT2B (110821797): 26S proteasome regulatory subunit 4 homolog B [K03062]
110825879: 26S proteasome regulatory subunit 8 homolog A [K03066]
110810488: 26S proteasome regulatory subunit S10B homolog B-like [K03064]
110810804: 26S proteasome regulatory subunit S10B homolog B [K03064]
RPT5A (110825911): 26S proteasome regulatory subunit 6A homolog [K03065]
RPT3 (110823786): LOW QUALITY PROTEIN: 26S proteasome regulatory subunit 6B homolog [K03063]
PA200 (110820814): proteasome activator subunit 4 [K06699]
110812181: proteasome subunit alpha type-2-A [K02726; EC 3.4.25.1]
PAC1 (110821712): proteasome subunit alpha type-4 [K02728; EC 3.4.25.1]
110816428: proteasome subunit alpha type-7-like [K02731; EC 3.4.25.1]
PAD2 (110822557): LOW QUALITY PROTEIN: proteasome subunit alpha type-7 [K02731; EC 3.4.25.1]
110814571: proteasome subunit alpha type-5 [K02729; EC 3.4.25.1]
PAE1 (110818478): proteasome subunit alpha type-5-like [K02729; EC 3.4.25.1]
110816807: proteasome subunit alpha type-1-B-like [K02725; EC 3.4.25.1]
PAG1 (110816968): proteasome subunit alpha type-3 [K02727; EC 3.4.25.1]
PBA1 (110808259): proteasome subunit beta type-6 [K02738; EC 3.4.25.1]
110808959: LOW QUALITY PROTEIN: proteasome subunit beta type-7-A-like [K02739; EC 3.4.25.1]
110813588: proteasome subunit beta type-3-A isoform X1 [K02735; EC 3.4.25.1]
110814050: proteasome subunit beta type-2-A [K02734; EC 3.4.25.1]
110814500: proteasome subunit beta type-2-A [K02734; EC 3.4.25.1]
110816037: proteasome subunit beta type-5 [K02737; EC 3.4.25.1]
PBF1 (110825820): proteasome subunit beta type-1 [K02732; EC 3.4.25.1]
110807227: cyclin-B1-2-like [K11599]

Name of this pathway: Proteasome - Carica papaya (papaya)
KEGG pathway cpap03050
Class: Genetic Information Processing > Folding, sorting and degradation
